Tetrahydrofolate biosynthesis in Anaerobiospirillum thomasii

Class: Cofactor biosynthesis. Proteins placed by automatic annotation (unreviewed entries).

Sub-pathway: 2-amino-4-hydroxy-6-hydroxymethyl-7,8-dihydropteridine diphosphate from 7,8-dihydroneopterin triphosphate
Step 3 of 4: dihydroneopterin aldolase (EC 4.1.2.25). Genes: folB (NCTC13093_02104, A0A2X0VBX7)
  7,8-dihydroneopterin = 6-hydroxymethyl-7,8-dihydropterin + glycolaldehyde [RHEA:10540]

Sub-pathway: 7,8-dihydrofolate from 2-amino-4-hydroxy-6-hydroxymethyl-7,8-dihydropteridine diphosphate and 4-aminobenzoate
Step 1 of 2: dihydropteroate synthase (EC 2.5.1.15). Genes: folP_1 (NCTC13093_01218, A0A2X0WWD5)
  (7,8-dihydropterin-6-yl)methyl diphosphate + 4-aminobenzoate = 7,8-dihydropteroate + diphosphate [RHEA:19949]
Step 2 of 2: tetrahydrofolate synthase (EC 6.3.2.17); dihydrofolate synthase (EC 6.3.2.12). Genes: folC (NCTC13093_02363, A0A2X0VCL0)
  (6S)-5,6,7,8-tetrahydrofolyl-(gamma-L-Glu)(n) + L-glutamate + ATP = (6S)-5,6,7,8-tetrahydrofolyl-(gamma-L-Glu)(n+1) + ADP + phosphate + H(+) [RHEA:10580]
  7,8-dihydropteroate + L-glutamate + ATP = 7,8-dihydrofolate + ADP + phosphate + H(+) [RHEA:23584]
  10-formyltetrahydrofolyl-(gamma-L-Glu)(n) + L-glutamate + ATP = 10-formyltetrahydrofolyl-(gamma-L-Glu)(n+1) + ADP + phosphate + H(+) [RHEA:51904]
  (6R)-5,10-methylenetetrahydrofolyl-(gamma-L-Glu)(n) + L-glutamate + ATP = (6R)-5,10-methylenetetrahydrofolyl-(gamma-L-Glu)(n+1) + ADP + phosphate + H(+) [RHEA:51912]

Sub-pathway: 5,6,7,8-tetrahydrofolate from 7,8-dihydrofolate
Step 1 of 1: dihydrofolate reductase (EC 1.5.1.3). Genes: dhfrIII (NCTC13093_00698, A0A2X0WV14)
  (6S)-5,6,7,8-tetrahydrofolate + NADP(+) = 7,8-dihydrofolate + NADPH + H(+) [RHEA:15009]

Not placed at a step:
Other members. Genes: folK_2 (NCTC13093_02103, A0A2X0VCR7), folK_1 (NCTC13093_00917, A0A2X0VP69)
